D-glycero-D-manno-heptose 7-phosphate biosynthesis in Brumimicrobium salinarum

Class: Carbohydrate biosynthesis. Proteins placed by automatic annotation (unreviewed entries).

Sub-pathway: D-glycero-alpha-D-manno-heptose 7-phosphate and D-glycero-beta-D-manno-heptose 7-phosphate from sedoheptulose 7-phosphate
Step 1 of 1: D-sedoheptulose-7-phosphate isomerase (EC 5.3.1.28). Genes: gmhA (CW751_06105, A0A2I0R3J8), gmhA (CW751_03510, A0A2I0R4U6)
  2 D-sedoheptulose 7-phosphate = D-glycero-alpha-D-manno-heptose 7-phosphate + D-glycero-beta-D-manno-heptose 7-phosphate [RHEA:27489]
